A KEGG organism pathway
Organism: Syntrophotalea acetylenica (Prokaryotes > Bacteria > Thermodesulfobacteriota > Syntrophotalea)
Derived from the reference map by orthology, which does not show that the pathway is active here.

[Reaction sequence 1]
(1) IMP => Xanthosine 5'-phosphate. IMP + NAD+ + H2O <=> Xanthosine 5'-phosphate + NADH + H+ (R01130, EC 1.1.1.205). Catalysed by IMP dehydrogenase: A6070_09190.
(2) Xanthosine 5'-phosphate => GMP. ATP + Xanthosine 5'-phosphate + Ammonia <=> AMP + Diphosphate + GMP (R01230, EC 6.3.5.2). Catalysed by GMP synthase (glutamine-hydrolysing): guaA (A6070_09185). Alternatively: ATP + Xanthosine 5'-phosphate + L-Glutamine + H2O <=> AMP + Diphosphate + GMP + L-Glutamate (R01231, EC 6.3.5.2). Catalysed by GMP synthase (glutamine-hydrolysing): guaA.
(3) GMP <=> GDP. ATP + GMP <=> ADP + GDP (R00332, EC 2.7.4.8). Catalysed by guanylate kinase: A6070_05155.
(4) GDP <=> GTP. ATP + GDP <=> ADP + GTP (R00330, EC 2.7.4.6). Catalysed by nucleoside-diphosphate kinase: A6070_08855.

[Reaction sequence 2]
(1) IMP => N6-(1,2-Dicarboxyethyl)-AMP. GTP + IMP + L-Aspartate <=> GDP + Orthophosphate + N6-(1,2-Dicarboxyethyl)-AMP (R01135, EC 6.3.4.4). Catalysed by adenylosuccinate synthase: A6070_14320.
(2) N6-(1,2-Dicarboxyethyl)-AMP => AMP. N6-(1,2-Dicarboxyethyl)-AMP <=> Fumarate + AMP (R01083, EC 4.3.2.2). Catalysed by adenylosuccinate lyase: A6070_13090.
(3) AMP <=> ADP. ATP + AMP <=> 2 ADP (R00127, EC 2.7.4.3). Catalysed by adenylate kinase: A6070_11965.
(4) ADP <=> ATP. ATP + NDP <=> ADP + Nucleoside triphosphate (R00331, EC 2.7.4.6). Catalysed by nucleoside-diphosphate kinase: A6070_08855.

[Reaction sequence 3 (genes listed for only part of it)]
(1) 5-Phospho-alpha-D-ribose 1-diphosphate + L-Glutamine => 5-Phosphoribosylamine. 5-Phosphoribosylamine + Diphosphate + L-Glutamate <=> L-Glutamine + 5-Phospho-alpha-D-ribose 1-diphosphate + H2O (R01072, EC 2.4.2.14). Catalysed by amidophosphoribosyltransferase: A6070_05385.
(2) 5-Phosphoribosylamine => 5'-Phosphoribosylglycinamide. ATP + 5-Phosphoribosylamine + Glycine <=> ADP + Orthophosphate + 5'-Phosphoribosylglycinamide (R04144, EC 6.3.4.13). Catalysed by phosphoribosylamine---glycine ligase: A6070_04140.
(3) 5'-Phosphoribosylglycinamide => 5'-Phosphoribosyl-N-formylglycinamide. 10-Formyltetrahydrofolate + 5'-Phosphoribosylglycinamide <=> Tetrahydrofolate + 5'-Phosphoribosyl-N-formylglycinamide (R04325, EC 2.1.2.2). Catalysed by phosphoribosylglycinamide formyltransferase 1: A6070_05185.
(4) 5'-Phosphoribosyl-N-formylglycinamide => 2-(Formamido)-N1-(5'-phosphoribosyl)acetamidine. ATP + 5'-Phosphoribosyl-N-formylglycinamide + L-Glutamine + H2O <=> ADP + Orthophosphate + 2-(Formamido)-N1-(5'-phosphoribosyl)acetamidine + L-Glutamate (R04463, EC 6.3.5.3). Catalysed by phosphoribosylformylglycinamidine synthase subunit PurQ / glutaminase: A6070_05390.
(5) 2-(Formamido)-N1-(5'-phosphoribosyl)acetamidine => Aminoimidazole ribotide. ATP + 2-(Formamido)-N1-(5'-phosphoribosyl)acetamidine <=> ADP + Orthophosphate + Aminoimidazole ribotide (R04208, EC 6.3.3.1). Catalysed by phosphoribosylformylglycinamidine cyclo-ligase: A6070_05190.
(6) Aminoimidazole ribotide => 5-Carboxyamino-1-(5-phospho-D-ribosyl)imidazole. Reaction R07404. No gene is listed for this step.
(7) 5-Carboxyamino-1-(5-phospho-D-ribosyl)imidazole <=> 1-(5-Phospho-D-ribosyl)-5-amino-4-imidazolecarboxylate (R07405, EC 5.4.99.18). Catalysed by 5-(carboxyamino)imidazole ribonucleotide mutase: A6070_04145, A6070_10120.
(8) 1-(5-Phospho-D-ribosyl)-5-amino-4-imidazolecarboxylate <=> 1-(5'-Phosphoribosyl)-5-amino-4-(N-succinocarboxamide)-imidazole. ATP + 1-(5-Phospho-D-ribosyl)-5-amino-4-imidazolecarboxylate + L-Aspartate <=> ADP + Orthophosphate + 1-(5'-Phosphoribosyl)-5-amino-4-(N-succinocarboxamide)-imidazole (R04591, EC 6.3.2.6). Catalysed by phosphoribosylaminoimidazole-succinocarboxamide synthase: A6070_10035.
(9) 1-(5'-Phosphoribosyl)-5-amino-4-(N-succinocarboxamide)-imidazole <=> 1-(5'-Phosphoribosyl)-5-amino-4-imidazolecarboxamide. 1-(5'-Phosphoribosyl)-5-amino-4-(N-succinocarboxamide)-imidazole <=> Fumarate + 1-(5'-Phosphoribosyl)-5-amino-4-imidazolecarboxamide (R04559, EC 4.3.2.2). Catalysed by adenylosuccinate lyase: A6070_13090.
(10) 1-(5'-Phosphoribosyl)-5-amino-4-imidazolecarboxamide => 1-(5'-Phosphoribosyl)-5-formamido-4-imidazolecarboxamide. 10-Formyltetrahydrofolate + 1-(5'-Phosphoribosyl)-5-amino-4-imidazolecarboxamide <=> Tetrahydrofolate + 1-(5'-Phosphoribosyl)-5-formamido-4-imidazolecarboxamide (R04560, EC 2.1.2.3). Catalysed by phosphoribosylaminoimidazolecarboxamide formyltransferase / IMP cyclohydrolase: purH (A6070_04135).
(11) 1-(5'-Phosphoribosyl)-5-formamido-4-imidazolecarboxamide <=> IMP. IMP + H2O <=> 1-(5'-Phosphoribosyl)-5-formamido-4-imidazolecarboxamide (R01127, EC 3.5.4.10). Catalysed by phosphoribosylaminoimidazolecarboxamide formyltransferase / IMP cyclohydrolase: purH.

[Reaction sequence 4]
(1) ADP => dADP. dADP + Thioredoxin disulfide + H2O <=> Thioredoxin + ADP (R02017, EC 1.17.4.1). Catalysed by ribonucleoside-diphosphate reductase alpha chain: A6070_08005.
(2) dADP <=> dATP. ATP + dADP <=> ADP + dATP (R01137, EC 2.7.4.6). Catalysed by nucleoside-diphosphate kinase: A6070_08855.
(3) New starting compound: GDP => dGDP. dGDP + Thioredoxin disulfide + H2O <=> GDP + Thioredoxin (R02019, EC 1.17.4.1). Catalysed by ribonucleoside-diphosphate reductase alpha chain: A6070_08005.
(4) dGDP <=> dGTP. ATP + dGDP <=> ADP + dGTP (R01857, EC 2.7.4.6). Catalysed by nucleoside-diphosphate kinase: A6070_08855.
(5) New starting compound: CDP => dCDP. dCDP + Thioredoxin disulfide + H2O <=> Thioredoxin + CDP (R02024, EC 1.17.4.1). Catalysed by ribonucleoside-diphosphate reductase alpha chain: A6070_08005.
(6) dCDP => dCTP. ATP + dCDP <=> ADP + dCTP (R02326, EC 2.7.4.6). Catalysed by nucleoside-diphosphate kinase: A6070_08855.
(7) New starting compound: UDP => dUDP. dUDP + Thioredoxin disulfide + H2O <=> Thioredoxin + UDP (R02018, EC 1.17.4.1). Catalysed by ribonucleoside-diphosphate reductase alpha chain: A6070_08005.
(8) dUDP => dUTP. ATP + dUDP <=> ADP + dUTP (R02331, EC 2.7.4.6). Catalysed by nucleoside-diphosphate kinase: A6070_08855.

[Reaction sequence 5 (genes listed for only part of it)]
(1) AMP => IMP. Reaction R00181. No gene is listed for this step.
(2) IMP => Inosine. IMP + H2O <=> Inosine + Orthophosphate (R01126, EC 3.1.3.5). Catalysed by 5'/3'-nucleotidase: A6070_05860.
(3) From the substrate of step 1: AMP => Adenosine. AMP + H2O <=> Adenosine + Orthophosphate (R00183, EC 3.1.3.5). Catalysed by 5'/3'-nucleotidase: A6070_05860.
(4) Adenosine => Inosine. Adenosine + H2O <=> Inosine + Ammonia (R01560, EC 3.5.4.4). Catalysed by purine-nucleoside/S-methyl-5'-thioadenosine phosphorylase / adenosine deaminase: A6070_01475.
(5) Inosine <=> Hypoxanthine. Inosine + Orthophosphate <=> Hypoxanthine + alpha-D-Ribose 1-phosphate (R01863, EC 2.4.2.1). Catalysed by purine-nucleoside phosphorylase: A6070_08830; purine-nucleoside/S-methyl-5'-thioadenosine phosphorylase / adenosine deaminase: A6070_01475; purine/pyrimidine-nucleoside phosphorylase: A6070_05455.
(6) Hypoxanthine => Xanthine. Reaction R01768 or R01769. No gene is listed for this step.
(7) Xanthine => Urate. Reaction R02103 or R02107. No gene is listed for this step.

[Reaction sequence 6 (genes listed for only part of it)]
(1) GMP => Guanosine. GMP + H2O <=> Guanosine + Orthophosphate (R01227, EC 3.1.3.5). Catalysed by 5'/3'-nucleotidase: A6070_05860.
(2) Guanosine <=> Guanine. Guanosine + Orthophosphate <=> Guanine + alpha-D-Ribose 1-phosphate (R02147, EC 2.4.2.1). Catalysed by purine-nucleoside phosphorylase: A6070_08830; purine-nucleoside/S-methyl-5'-thioadenosine phosphorylase / adenosine deaminase: A6070_01475; purine/pyrimidine-nucleoside phosphorylase: A6070_05455.
(3) Guanine => Xanthine. Reaction R01676. No gene is listed for this step.
(4) Xanthine => Urate. Reaction R02103 or R02107. No gene is listed for this step.

[Further reactions]
  D-Ribose 5-phosphate => 5-Phospho-alpha-D-ribose 1-diphosphate. ATP + D-Ribose 5-phosphate <=> AMP + 5-Phospho-alpha-D-ribose 1-diphosphate (R01049, EC 2.7.6.1). Catalysed by ribose-phosphate pyrophosphokinase: A6070_08755.
  1-(5'-Phosphoribosyl)-5-amino-4-imidazolecarboxamide <=> 5-Amino-4-imidazolecarboxyamide. 1-(5'-Phosphoribosyl)-5-amino-4-imidazolecarboxamide + Diphosphate <=> 5-Amino-4-imidazolecarboxyamide + 5-Phospho-alpha-D-ribose 1-diphosphate (R04378, EC 2.4.2.7). Catalysed by adenine phosphoribosyltransferase: A6070_05885.
  Adenine => Hypoxanthine. Adenine + H2O <=> Hypoxanthine + Ammonia (R01244, EC 3.5.4.2). Catalysed by adenine deaminase: A6070_07980.
  Hypoxanthine => IMP. IMP + Diphosphate <=> Hypoxanthine + 5-Phospho-alpha-D-ribose 1-diphosphate (R01132, EC 2.4.2.8). Catalysed by hypoxanthine phosphoribosyltransferase: A6070_02565, A6070_07975.
  Adenine <=> Deoxyadenosine. Deoxyadenosine + Orthophosphate <=> Adenine + 2-Deoxy-D-ribose 1-phosphate (R02557, EC 2.4.2.1). Catalysed by purine-nucleoside phosphorylase: A6070_08830.
  dAMP <=> dADP. ATP + dAMP <=> ADP + dADP (R01547, EC 2.7.4.3). Catalysed by adenylate kinase: A6070_11965.
  dAMP <=> Deoxyadenosine. dAMP + H2O <=> Deoxyadenosine + Orthophosphate (R02088, EC 3.1.3.5). Catalysed by 5'/3'-nucleotidase: A6070_05860.
  Deoxyinosine <=> Hypoxanthine. Deoxyinosine + Orthophosphate <=> Hypoxanthine + 2-Deoxy-D-ribose 1-phosphate (R02748, EC 2.4.2.1). Catalysed by purine-nucleoside phosphorylase: A6070_08830.
  AMP <=> Adenine. AMP + Diphosphate <=> Adenine + 5-Phospho-alpha-D-ribose 1-diphosphate (R00190, EC 2.4.2.7). Catalysed by adenine phosphoribosyltransferase: A6070_05885.
  Adenosine <=> Adenine. Adenosine + Orthophosphate <=> Adenine + alpha-D-Ribose 1-phosphate (R01561, EC 2.4.2.1). Catalysed by purine-nucleoside phosphorylase: A6070_08830; purine-nucleoside/S-methyl-5'-thioadenosine phosphorylase / adenosine deaminase: A6070_01475; purine/pyrimidine-nucleoside phosphorylase: A6070_05455.
  Xanthine => Xanthosine 5'-phosphate. Xanthosine 5'-phosphate + Diphosphate <=> Xanthine + 5-Phospho-alpha-D-ribose 1-diphosphate (R02142, EC 2.4.2.8). Catalysed by hypoxanthine phosphoribosyltransferase: A6070_02565, A6070_07975.
  Xanthosine 5'-phosphate => Xanthosine. Xanthosine 5'-phosphate + H2O <=> Xanthosine + Orthophosphate (R02719, EC 3.1.3.5). Catalysed by 5'/3'-nucleotidase: A6070_05860.
  Xanthosine <=> Xanthine. Xanthosine + Orthophosphate <=> Xanthine + alpha-D-Ribose 1-phosphate (R02297, EC 2.4.2.1). Catalysed by purine-nucleoside phosphorylase: A6070_08830; purine/pyrimidine-nucleoside phosphorylase: A6070_05455.
  ADP => P1,P4-Bis(5'-adenosyl)tetraphosphate. ADP + ATP <=> Orthophosphate + P1,P4-Bis(5'-adenosyl)tetraphosphate (R00126, EC 2.7.7.53). Catalysed by ATP adenylyltransferase: A6070_07630.
  ATP => ADP. ATP + H2O <=> ADP + Orthophosphate (R00086, EC 3.6.1.15). Catalysed by nucleoside-triphosphatase: A6070_01155.
  ATP => AMP. ATP + H2O <=> AMP + Diphosphate (R00087, EC 3.6.1.9). Catalysed by nucleoside triphosphate diphosphatase: A6070_05895.
  ATP => dATP. ATP + Formate <=> dATP + CO2 + H2O (R11634, EC 1.1.98.6). Catalysed by ribonucleoside-triphosphate reductase (formate): A6070_02330.
  Guanine => GMP. GMP + Diphosphate <=> Guanine + 5-Phospho-alpha-D-ribose 1-diphosphate (R01229, EC 2.4.2.8). Catalysed by hypoxanthine phosphoribosyltransferase: A6070_02565, A6070_07975.
  dGTP => dGMP. dGTP + H2O <=> dGMP + Diphosphate (R01855, EC 3.6.1.-). Catalysed by XTP/dITP diphosphohydrolase: A6070_08890.
  dGMP <=> Deoxyguanosine. dGMP + H2O <=> Deoxyguanosine + Orthophosphate (R01968, EC 3.1.3.5). Catalysed by 5'/3'-nucleotidase: A6070_05860.
  dGMP <=> dGDP. ATP + dGMP <=> ADP + dGDP (R02090, EC 2.7.4.8). Catalysed by guanylate kinase: A6070_05155.
  N6-Succino-2-amino-2'-deoxyadenylate => dZMP. N6-Succino-2-amino-2'-deoxyadenylate <=> dZMP + Fumarate (R12851, EC 4.3.2.2). Catalysed by adenylosuccinate lyase: A6070_13090.
  dZMP => dZDP. dZMP + ATP <=> dZDP + ADP (R12852, EC 2.7.4.8). Catalysed by guanylate kinase: A6070_05155.
  dZDP => dZTP. dZDP + ATP <=> dZTP + ADP (R12853, EC 2.7.4.6). Catalysed by nucleoside-diphosphate kinase: A6070_08855.
  Deoxyguanosine <=> Guanine. Deoxyguanosine + Orthophosphate <=> Guanine + 2-Deoxy-D-ribose 1-phosphate (R01969, EC 2.4.2.1). Catalysed by purine-nucleoside phosphorylase: A6070_08830.
  dGTP => Deoxyguanosine. dGTP + H2O <=> Deoxyguanosine + Triphosphate (R01856, EC 3.1.5.1). Catalysed by dGTPase: A6070_07075.
  GTP => GMP. GTP + H2O <=> GMP + Diphosphate (R00426, EC 3.6.1.9). Catalysed by nucleoside triphosphate diphosphatase: A6070_05895.
  GTP => Guanosine 3'-diphosphate 5'-triphosphate. ATP + GTP <=> AMP + Guanosine 3'-diphosphate 5'-triphosphate (R00429, EC 2.7.6.5). Catalysed by GTP diphosphokinase / guanosine-3',5'-bis(diphosphate) 3'-diphosphatase: A6070_05165, A6070_09970.
  Guanosine 3'-diphosphate 5'-triphosphate <=> Guanosine 3',5'-bis(diphosphate). Guanosine 3'-diphosphate 5'-triphosphate + H2O <=> Guanosine 3',5'-bis(diphosphate) + Orthophosphate (R03409, EC 3.6.1.11, 3.6.1.40). Catalysed by exopolyphosphatase / guanosine-5'-triphosphate,3'-diphosphate pyrophosphatase: A6070_07340.
  Guanosine 3',5'-bis(diphosphate) <=> GDP. Guanosine 3',5'-bis(diphosphate) + H2O <=> GDP + Diphosphate (R00336, EC 3.1.7.2). Catalysed by GTP diphosphokinase / guanosine-3',5'-bis(diphosphate) 3'-diphosphatase: A6070_05165, A6070_09970.
  GTP => dGTP. GTP + Formate <=> dGTP + CO2 + H2O (R11633, EC 1.1.98.6). Catalysed by ribonucleoside-triphosphate reductase (formate): A6070_02330.
  IDP <=> ITP. ATP + IDP <=> ADP + ITP (R00722, EC 2.7.4.6). Catalysed by nucleoside-diphosphate kinase: A6070_08855.
  ITP => IMP. ITP + H2O <=> IMP + Diphosphate (R00720, EC 3.6.1.66). Catalysed by XTP/dITP diphosphohydrolase: A6070_08890; nucleoside triphosphate diphosphatase: A6070_05895.
  ADP-ribose => D-Ribose 5-phosphate. ADP-ribose + H2O <=> AMP + D-Ribose 5-phosphate (R01054, EC 3.6.1.13, 3.6.1.-). Catalysed by ADP-ribose diphosphatase: A6070_02025; ADP-ribose diphosphatase: A6070_02320.
  alpha-D-Ribose 1-phosphate <=> D-Ribose 5-phosphate (R01057, EC 5.4.2.2, 5.4.2.7). Catalysed by phosphoglucomutase: A6070_09105; phosphopentomutase: A6070_03810.
  XTP => Xanthosine 5'-phosphate. XTP + H2O <=> Xanthosine 5'-phosphate + Diphosphate (R02720, EC 3.6.1.66). Catalysed by XTP/dITP diphosphohydrolase: A6070_08890.
  dIDP <=> dITP. ATP + dIDP <=> ADP + dITP (R03530, EC 2.7.4.6). Catalysed by nucleoside-diphosphate kinase: A6070_08855.
  dITP => 2'-Deoxyinosine 5'-phosphate. dITP + H2O <=> 2'-Deoxyinosine 5'-phosphate + Diphosphate (R03531, EC 3.6.1.66). Catalysed by XTP/dITP diphosphohydrolase: A6070_08890.
  2',3'-Cyclic AMP => 3'-AMP. 2',3'-Cyclic AMP + H2O <=> 3'-AMP (R03537, EC 3.1.4.16). Catalysed by 2',3'-cyclic-nucleotide 2'-phosphodiesterase: A6070_03565.
  3'-AMP => Adenosine. 3'-AMP + H2O <=> Adenosine + Orthophosphate (R01562, EC 3.1.3.6). Catalysed by 5'/3'-nucleotidase: A6070_05860.
  2',3'-Cyclic GMP => Guanosine 3'-phosphate. 2',3'-Cyclic GMP + H2O <=> Guanosine 3'-phosphate (R05135, EC 3.1.4.16). Catalysed by 2',3'-cyclic-nucleotide 2'-phosphodiesterase: A6070_03565.
  Guanosine 3'-phosphate => Guanosine. Guanosine 3'-phosphate + H2O <=> Guanosine + Orthophosphate (R02148, EC 3.1.3.6). Catalysed by 5'/3'-nucleotidase: A6070_05860.
  Sulfate => Adenylyl sulfate. ATP + Sulfate <=> Diphosphate + Adenylyl sulfate (R00529, EC 2.7.7.4). Catalysed by bifunctional enzyme CysN/CysC: A6070_06090; sulfate adenylyltransferase subunit 2: A6070_06085.
  Adenylyl sulfate => 3'-Phosphoadenylyl sulfate. ATP + Adenylyl sulfate <=> ADP + 3'-Phosphoadenylyl sulfate (R00509, EC 2.7.1.25). Catalysed by bifunctional enzyme CysN/CysC: A6070_06090.
  Adenylyl sulfate => P1,P4-Bis(5'-adenosyl)tetraphosphate. Adenylyl sulfate + ATP <=> Sulfate + P1,P4-Bis(5'-adenosyl)tetraphosphate (R01618, EC 2.7.7.53). Catalysed by ATP adenylyltransferase: A6070_07630.

This pathway is Purine metabolism - Syntrophotalea acetylenica.
KEGG pathway pace00230
Class: Metabolism > Nucleotide metabolism

[Modules complete in this genome]
  Adenine ribonucleotide biosynthesis, IMP => ADP,ATP (M00049)
  Guanine ribonucleotide biosynthesis, IMP => GDP,GTP (M00050)
  PRPP biosynthesis, ribose-5P => PRPP (M00005)
